Gut microbiome atlas model msp_1373: Transport
Organism: unclassified Clostridiales 2 (metagenomic species pangenome msp_1373)
141 reactions.
The model file names no subsystems; reactions are grouped by the subsystem or pathway that their identifiers have in BiGG, VMH, KEGG or MetaCyc, so a group may be only a fragment of its pathway.

1. t_Cl
   Cl- [boundary] ⇌ Cl- [cytosol]

2. t_Sulfate
   Sulfate [boundary] ⇌ Sulfate [cytosol]

3. t_Cu2+
   Cu2+ [boundary] ⇌ Cu2+ [cytosol]

4. t_Mg
   Mg [boundary] ⇌ Mg [cytosol]

5. t_Ca2+
   Ca2+ [boundary] ⇌ Ca2+ [cytosol]

6. t_NH3
   NH3 [boundary] ⇌ NH3 [cytosol]

7. t_H2O
   H2O [boundary] ⇌ H2O [cytosol]

8. t_Biomass
   Biomass [boundary] ⇌ Biomass [cytosol]

9. t_D-Lactate
   D-Lactate [boundary] ⇌ D-Lactate [cytosol]

10. t_Ethanol
   Ethanol [boundary] ⇌ Ethanol [cytosol]

11. t_Formate
   Formate [boundary] ⇌ Formate [cytosol]

12. t_L-Lactate
   L-Lactate [boundary] ⇌ L-Lactate [cytosol]

13. t_Nitrite
   Nitrite [boundary] ⇌ Nitrite [cytosol]

14. t_Phosphate
   Phosphate [boundary] ⇌ Phosphate [cytosol]

15. t_Propionate
   Propionate [boundary] ⇌ Propionate [cytosol]

16. t_O2
   O2 [boundary] ⇌ O2 [cytosol]

17. t_D-Glucose
   D-Glucose [boundary] ⇌ D-Glucose [cytosol]

18. t_CO2
   CO2 [boundary] ⇌ CO2 [cytosol]

19. t_Acetate
   Acetate [boundary] ⇌ Acetate [cytosol]

20. t_Succinate
   Succinate [boundary] ⇌ Succinate [cytosol]

21. t_H2S
   H2S [boundary] ⇌ H2S [cytosol]

22. t_Fe2
   Fe2+ [boundary] ⇌ Fe2+ [cytosol]

23. t_fe3
   fe3 [boundary] ⇌ fe3 [cytosol]

24. t_Acetaldehyde
   Acetaldehyde [boundary] ⇌ Acetaldehyde [cytosol]

25. t_Adenosine
   Adenosine [boundary] ⇌ Adenosine [cytosol]

26. t_AMP
   AMP [boundary] ⇌ AMP [cytosol]

27. t_Amylotriose
   Amylotriose [boundary] ⇌ Amylotriose [cytosol]

28. t_BIOT
   BIOT [boundary] ⇌ BIOT [cytosol]

29. t_Cytidine
   Cytidine [boundary] ⇌ Cytidine [cytosol]

30. t_Cytosine
   Cytosine [boundary] ⇌ Cytosine [cytosol]

31. t_DAlanine
   D-Alanine [boundary] ⇌ D-Alanine [cytosol]

32. t_Deoxyadenosine
   Deoxyadenosine [boundary] ⇌ Deoxyadenosine [cytosol]

33. t_Deoxyguanosine
   Deoxyguanosine [boundary] ⇌ Deoxyguanosine [cytosol]

34. t_Deoxyinosine
   Deoxyinosine [boundary] ⇌ Deoxyinosine [cytosol]

35. t_Deoxyuridine
   Deoxyuridine [boundary] ⇌ Deoxyuridine [cytosol]

36. t_DRibose
   D-Ribose [boundary] ⇌ D-Ribose [cytosol]

37. t_Glycerol
   Glycerol [boundary] ⇌ Glycerol [cytosol]

38. t_GSH
   GSH [boundary] ⇌ GSH [cytosol]

39. t_Guanine
   Guanine [boundary] ⇌ Guanine [cytosol]

40. t_H2S2O3
   H2S2O3 [boundary] ⇌ H2S2O3 [cytosol]

41. t_Heme
   Heme [boundary] ⇌ Heme [cytosol]

42. t_Homocysteine
   Homocysteine [boundary] ⇌ Homocysteine [cytosol]

43. t_HYXN
   HYXN [boundary] ⇌ HYXN [cytosol]

44. t_Inosine
   Inosine [boundary] ⇌ Inosine [cytosol]

45. t_LACT
   LACT [boundary] ⇌ LACT [cytosol]

46. t_LAlanine
   L-Alanine [boundary] ⇌ L-Alanine [cytosol]

47. t_LArginine
   L-Arginine [boundary] ⇌ L-Arginine [cytosol]

48. t_LAsparagine
   L-Asparagine [boundary] ⇌ L-Asparagine [cytosol]

49. t_LAspartate
   L-Aspartate [boundary] ⇌ L-Aspartate [cytosol]

50. t_LCysteine
   L-Cysteine [boundary] ⇌ L-Cysteine [cytosol]

51. t_LGlutamate
   L-Glutamate [boundary] ⇌ L-Glutamate [cytosol]

52. t_LGlutamine
   L-Glutamine [boundary] ⇌ L-Glutamine [cytosol]

53. t_LHistidine
   L-Histidine [boundary] ⇌ L-Histidine [cytosol]

54. t_LInositol
   L-Inositol [boundary] ⇌ L-Inositol [cytosol]

55. t_LIsoleucine
   L-Isoleucine [boundary] ⇌ L-Isoleucine [cytosol]

56. t_LLeucine
   L-Leucine [boundary] ⇌ L-Leucine [cytosol]

57. t_LLysine
   L-Lysine [boundary] ⇌ L-Lysine [cytosol]

58. t_LMethionine
   L-Methionine [boundary] ⇌ L-Methionine [cytosol]

59. t_LPhenylalanine
   L-Phenylalanine [boundary] ⇌ L-Phenylalanine [cytosol]

60. t_LThreonine
   L-Threonine [boundary] ⇌ L-Threonine [cytosol]

61. t_LTryptophan
   L-Tryptophan [boundary] ⇌ L-Tryptophan [cytosol]

62. t_LTyrosine
   L-Tyrosine [boundary] ⇌ L-Tyrosine [cytosol]

63. t_LValine
   L-Valine [boundary] ⇌ L-Valine [cytosol]

64. t_Maltose
   Maltose [boundary] ⇌ Maltose [cytosol]

65. t_Niacin
   Niacin [boundary] ⇌ Niacin [cytosol]

66. t_Ornithine
   Ornithine [boundary] ⇌ Ornithine [cytosol]

67. t_PPi
   PPi [boundary] ⇌ PPi [cytosol]

68. t_XAN
   XAN [boundary] ⇌ XAN [cytosol]

69. t_(R)3Hydroxybutanoate
   (R)-3-Hydroxybutanoate [boundary] ⇌ (R)-3-Hydroxybutanoate [cytosol]

70. t_5Deoxyadenosine
   5'-Deoxyadenosine [boundary] ⇌ 5'-Deoxyadenosine [cytosol]

71. t_Acetoacetate
   Acetoacetate [boundary] ⇌ Acetoacetate [cytosol]

72. t_Citrate
   Citrate [boundary] ⇌ Citrate [cytosol]

73. t_CysGly
   Cys-Gly [boundary] ⇌ Cys-Gly [cytosol]

74. t_Glycine
   Glycine [boundary] ⇌ Glycine [cytosol]

75. t_Glycolaldehyde
   Glycolaldehyde [boundary] ⇌ Glycolaldehyde [cytosol]

76. t_LProline
   L-Proline [boundary] ⇌ L-Proline [cytosol]

77. t_Maltohexaose
   Maltohexaose [boundary] ⇌ Maltohexaose [cytosol]

78. t_Methanol
   Methanol [boundary] ⇌ Methanol [cytosol]

79. t_NAcetylDglucosamine
   N-Acetyl-D-glucosamine [boundary] ⇌ N-Acetyl-D-glucosamine [cytosol]

80. t_Putrescine
   Putrescine [boundary] ⇌ Putrescine [cytosol]

81. t_Pyridoxal
   Pyridoxal [boundary] ⇌ Pyridoxal [cytosol]

82. t_Riboflavin
   Riboflavin [boundary] ⇌ Riboflavin [cytosol]

83. t_Sorbitol
   Sorbitol [boundary] ⇌ Sorbitol [cytosol]

84. t_Spermidine
   Spermidine [boundary] ⇌ Spermidine [cytosol]

85. t_Sucrose
   Sucrose [boundary] ⇌ Sucrose [cytosol]

86. t_Taurine
   Taurine [boundary] ⇌ Taurine [cytosol]

87. t_Thiamin
   Thiamin [boundary] ⇌ Thiamin [cytosol]

88. t_Thymidine
   Thymidine [boundary] ⇌ Thymidine [cytosol]

89. t_Thyminose
   Thyminose [boundary] ⇌ Thyminose [cytosol]

90. t_Uracil
   Uracil [boundary] ⇌ Uracil [cytosol]

91. t_Uridine
   Uridine [boundary] ⇌ Uridine [cytosol]

92. t_Mn2+
   Mn2+ [boundary] ⇌ Mn2+ [cytosol]

93. t_Formaldehyde
   Formaldehyde [boundary] ⇌ Formaldehyde [cytosol]

94. t_Fumarate
   Fumarate [boundary] ⇌ Fumarate [cytosol]

95. t_Adenine
   Adenine [boundary] ⇌ Adenine [cytosol]

96. t_Nicotinamide
   Nicotinamide [boundary] ⇌ Nicotinamide [cytosol]

97. t_4-Hydroxybenzoate
   4-Hydroxybenzoate [boundary] ⇌ 4-Hydroxybenzoate [cytosol]

98. t_Co2+
   Co2+ [boundary] ⇌ Co2+ [cytosol]

99. t_D-Glutamate
   D-Glutamate [boundary] ⇌ D-Glutamate [cytosol]

100. t_Chorismate
   Chorismate [boundary] ⇌ Chorismate [cytosol]

101. t_Folate
   Folate [boundary] ⇌ Folate [cytosol]

102. t_Siroheme
   Siroheme [boundary] ⇌ Siroheme [cytosol]

103. t_Menaquinone 7
   Menaquinone 7 [boundary] ⇌ Menaquinone 7 [cytosol]

104. NADH dehydrogenase (menaquinone-7 & 4 protons) (rxn13727), EC 1.6.5.3
   NADH [cytosol] + 5 H+ [cytosol] + Menaquinone 7 [cytosol] → NAD [cytosol] + mql7 [cytosol] + 4 H+ [extracellularC]

105. NADH dehydrogenase (Menaquinone 7 & 2 protons) (rxn12665)
   NADH [cytosol] + 3 H+ [cytosol] + Menaquinone 7 [cytosol] → NAD [cytosol] + mql7 [cytosol] + 2 H+ [extracellularC]

106. t_2-Demethylmenaquinone 8
   2-Demethylmenaquinone 8 [boundary] ⇌ 2-Demethylmenaquinone 8 [cytosol]

107. NADH dehydrogenase (demethylmenaquinone-8 & 3 protons) (periplasm) (rxn08974), EC 1.6.5.3
   NADH [cytosol] + 2-Demethylmenaquinone 8 [cytosol] + H+ [extracellularC] → NAD [cytosol] + 2-Demethylmenaquinol 8 [cytosol]

108. NADH dehydrogenase (demethylmenaquinone-8 & 2.8 protons) (rxn10124), EC 1.6.5.3
   NADH [cytosol] + 3.8 H+ [cytosol] + 2-Demethylmenaquinone 8 [cytosol] → NAD [cytosol] + 2-Demethylmenaquinol 8 [cytosol] + 2.8 H+ [extracellularC]

109. t_Menaquinone 8
   Menaquinone 8 [boundary] ⇌ Menaquinone 8 [cytosol]

110. NADH dehydrogenase (menaquinone-8 & 3 protons) (periplasm) (rxn08973), EC 1.6.5.3
   NADH [cytosol] + 4 H+ [cytosol] + Menaquinone 8 [cytosol] → NAD [cytosol] + Menaquinol 8 [cytosol] + 3 H+ [extracellularC]

111. NADH dehydrogenase (menaquinone-8 & 2 protons) (rxn10123), EC 1.6.5.3
   NADH [cytosol] + 3 H+ [cytosol] + Menaquinone 8 [cytosol] → NAD [cytosol] + Menaquinol 8 [cytosol] + 2 H+ [extracellularC]

112. t_Ubiquinone-8
   Ubiquinone-8 [boundary] ⇌ Ubiquinone-8 [cytosol]

113. t_2-Oxobutyrate
   2-Oxobutyrate [boundary] ⇌ 2-Oxobutyrate [cytosol]

114. t_Neu5Ac
   Neu5Ac [boundary] ⇌ Neu5Ac [cytosol]

115. t_Glycerol-3-phosphate
   Glycerol-3-phosphate [boundary] ⇌ Glycerol-3-phosphate [cytosol]

116. t_H+
   H+ [boundary] ⇌ H+ [cytosol]

117. t_Nicotinamide ribonucleotide
   Nicotinamide ribonucleotide [boundary] ⇌ Nicotinamide ribonucleotide [cytosol]

118. t_PAN
   PAN [boundary] ⇌ PAN [cytosol]

119. t_Pyridoxal phosphate
   Pyridoxal phosphate [boundary] ⇌ Pyridoxal phosphate [cytosol]

120. t_Zn2+
   Zn2+ [boundary] ⇌ Zn2+ [cytosol]

121. t_1,2-Diacyl-sn-glycerol dioctadecanoyl
   1,2-Diacyl-sn-glycerol dioctadecanoyl [boundary] ⇌ 1,2-Diacyl-sn-glycerol dioctadecanoyl [cytosol]

122. t_meso-2,6-Diaminopimelate
   meso-2,6-Diaminopimelate [boundary] ⇌ meso-2,6-Diaminopimelate [cytosol]

123. t_L-Serine
   L-Serine [boundary] ⇌ L-Serine [cytosol]

124. t_D-Fructose
   D-Fructose [boundary] ⇌ D-Fructose [cytosol]

125. t_D-Mannose
   D-Mannose [boundary] ⇌ D-Mannose [cytosol]

126. t_beta D-Galactose
   beta D-Galactose [boundary] ⇌ beta D-Galactose [cytosol]

127. t_L-Fucose
   L-Fucose [boundary] ⇌ L-Fucose [cytosol]

128. t_Starch
   Starch [boundary] ⇌ Starch [cytosol]

129. t_octanoate
   octanoate [boundary] ⇌ octanoate [cytosol]

130. t_Melibiose
   Melibiose [boundary] ⇌ Melibiose [cytosol]

131. t_Amylose
   Amylose [boundary] ⇌ Amylose [cytosol]

132. t_Raffinose_Melitose
   Melitose [boundary] ⇌ Melitose [cytosol]

133. t_Isovaleric_acid
   Isovaleric acid [boundary] ⇌ Isovaleric acid [cytosol]

134. t_H2O2
   H2O2 [boundary] ⇌ H2O2 [cytosol]

135. t_Nitric_oxide
   NO [boundary] ⇌ NO [cytosol]

136. NADH dehydrogenase (ubiquinone-8 & 3 protons) (periplasm) (rxn08972), EC 1.6.5.3
   NADH [cytosol] + 4 H+ [cytosol] + Ubiquinone-8 [cytosol] → NAD [cytosol] + Ubiquinol-8 [cytosol] + 3 H+ [extracellularC]

137. NADH:ubiquinone oxidoreductase (rxn06111), EC 1.6.5.3, 1.6.99.3
   QH2 [cytosol] → Q [cytosol] + 2 H+ [extracellularC]

138. NADH dehydrogenase (ubiquinone-8 & 4 protons) (rxn13726), EC 1.6.5.3
   NADH [cytosol] + 5 H+ [cytosol] + Ubiquinone-8 [cytosol] → NAD [cytosol] + Ubiquinol-8 [cytosol] + 4 H+ [extracellularC]

139. NADH dehydrogenase (methylmenaquinone-7 & 4 protons) (rxn13729), EC 1.6.5.3
   NADH [cytosol] + 5 H+ [cytosol] + methylmenaquinone 7 [cytosol] → NAD [cytosol] + methymenaquinol 7 [cytosol] + 4 H+ [extracellularC]

140. NADH dehydrogenase (ubiquinone-8 & 3.5 protons) (rxn10122), EC 1.6.5.3
   NADH [cytosol] + 4.5 H+ [cytosol] + Ubiquinone-8 [cytosol] → NAD [cytosol] + Ubiquinol-8 [cytosol] + 3.5 H+ [extracellularC]

141. t_Sulfite
   Sulfite [boundary] ⇌ Sulfite [cytosol]